Organism: Mitsuaria 7, genome GCF_001653795.1 (Betaproteobacteria); 2 of 2 orthologous groups of one pathway present.

- AdhE, Succinate-semialdehyde dehydrogenase (COG1012; EC 1.2.1.16): ABE85_RS00045 (WP_067281492.1, 492 aa), ABE85_RS00815 (WP_067269217.1, 682 aa), ABE85_RS06840 (WP_067271737.1, 482 aa), ABE85_RS07420 (WP_067272044.1, 506 aa), ABE85_RS19265 (WP_067278308.1, 502 aa), ABE85_RS19385 (WP_067278373.1, 515 aa), ABE85_RS19395 (WP_067278380.1, 464 aa), ABE85_RS20520 (WP_067278978.1, 506 aa), ABE85_RS22080 (WP_067279810.1, 510 aa), ABE85_RS25255 (WP_067281399.1, 501 aa)
- PutA, Proline dehydrogenase (COG0506; EC 1.5.5.2): ABE85_RS07125 (WP_067271888.1, 302 aa)

Pathway or system: Proline degradation.
